A KEGG organism pathway
Organism: Nicotiana attenuata (coyote tobacco) (Eukaryotes > Plants > Eudicots > Nightshade family)
The steps and any description are KEGG's general ones. This genome's genes are matched to them by orthology.

Genes:
* 109206494: chlorophyll a-b binding protein 6A, chloroplastic [K08907]
* 109205532: chlorophyll a-b binding protein 6A, chloroplastic-like [K08907]
* 109236897: chlorophyll a-b binding protein, chloroplastic [K08908]
* 109236899: chlorophyll a-b binding protein, chloroplastic [K08908]
* 109226583: photosystem I chlorophyll a/b-binding protein 6, chloroplastic [K08908]
* 109207817: chlorophyll a-b binding protein 8, chloroplastic [K08909]
* 109214038: chlorophyll a-b binding protein 8, chloroplastic-like [K08909]
* 109213896: chlorophyll a-b binding protein P4, chloroplastic [K08910]
* 109234439: photosystem I chlorophyll a/b-binding protein 5, chloroplastic [K08911]
* 109238232: chlorophyll a-b binding protein 21, chloroplastic [K08912]
* 109238233: chlorophyll a-b binding protein 21, chloroplastic-like [K08912]
* 109238234: chlorophyll a-b binding protein 21, chloroplastic-like [K08912]
* 109207939: chlorophyll a-b binding protein 16, chloroplastic [K08912]
* 109220953: chlorophyll a-b binding protein 40, chloroplastic [K08912]
* 109220954: chlorophyll a-b binding protein 40, chloroplastic-like [K08912]
* 109232246: chlorophyll a-b binding protein 50, chloroplastic [K08912]
* 109216308: chlorophyll a-b binding protein 40, chloroplastic-like [K08912]
* 109226977: chlorophyll a-b binding protein 36, chloroplastic [K08913]
* 109210671: chlorophyll a-b binding protein 37, chloroplastic-like [K08913]
* 109232042: chlorophyll a-b binding protein 13, chloroplastic-like [K08914]
* 109244388: chlorophyll a-b binding protein 13, chloroplastic [K08914]
* 109225163: chlorophyll a-b binding protein CP29.1, chloroplastic [K08915]
* 109227339: chlorophyll a-b binding protein CP26, chloroplastic [K08916]
* 109213288: chlorophyll a-b binding protein CP24 10A, chloroplastic-like [K08917]
* 109213290: chlorophyll a-b binding protein CP24 10A, chloroplastic [K08917]
* 109219239: chlorophyll a-b binding protein of LHCII type 1 isoform X1 [K14172]

This pathway is Photosynthesis - antenna proteins - Nicotiana attenuata (coyote tobacco).
KEGG pathway nau00196
Class: Metabolism > Energy metabolism
